DTDP-L-rhamnose biosynthesis in Bifidobacterium margollesii

Class: Carbohydrate biosynthesis. Proteins placed by automatic annotation (unreviewed entries).

Other members. Genes: Uis1B_2055 (A0A2N5J7D3)
